One subsystem of Pedobacter_sp__Leaf194_SEED_model (roschlec/phdproject), a genome-scale metabolic model of Pedobacter sp. Leaf194: 25 reactions and 21 genes.
The model file names no subsystems; reactions are grouped by the subsystem or pathway that their identifiers have in BiGG, VMH, KEGG or MetaCyc, so a group may be only a fragment of its pathway.

reaction | equation | compartment | EC | gene rule | PMID
pheophorbide-a hydrolase (decarboxylating) | H2O + Pheophorbide a <-> CO2 + Methanol + Pyropheophorbide a | cytosol_0 | 3.1.1.82 | fig|1736297.5.peg.4158 or fig|1736297.5.peg.4157 or fig|1736297.5.peg.4143 or fig|1736297.5.peg.1302 or fig|1736297.5.peg.4146 | -
Uroporphyrinogen I carboxy-lyase | 4 H+ + UroporphyrinogenI <-> 4 CO2 + CoproporphyrinogenI | cytosol_0 | 4.1.1.37 | fig|1736297.5.peg.1200 | -
5 aminolevulinate hydro lyase adding 5 aminolevulinate and cyclizing porphobilinogen forming | 2 5-Aminolevulinate -> 2 H2O + H+ + Porphobilinogen | cytosol_0 | 4.2.1.24 | fig|1736297.5.peg.1194 | -
porphobilinogen 4 2 carboxyethyl 3 carboxymethylpyrrol 2 ylmethyltransferase hydrolysing | H2O + 4 Porphobilinogen -> 4 NH3 + Hydroxymethylbilane | cytosol_0 | 2.5.1.61, 4.3.1.8 | fig|1736297.5.peg.1193 | -
Hydroxymethylbilane hydro-lyase(cyclizing) | Hydroxymethylbilane -> UroporphyrinogenIII + H2O | cytosol_0 | 4.2.1.75 | unknown gene | -
Uroporphyrinogen-III carboxy-lyase | 4 H+ + UroporphyrinogenIII <-> 4 CO2 + CoproporphyrinogenIII | cytosol_0 | 4.1.1.37 | fig|1736297.5.peg.1200 | -
Coproporphyrinogen:oxygen oxidoreductase(decarboxylating) | O2 + 2 H+ + CoproporphyrinogenIII <-> 2 H2O + 2 CO2 + ProtoporphyrinogenIX | cytosol_0 | 1.3.3.3 | fig|1736297.5.peg.4219 | -
(S)-4-Amino-5-oxopentanoate 4,5-aminomutase | 5-Aminolevulinate <-> L-Glutamate1-semialdehyde | cytosol_0 | 5.4.3.8 | fig|1736297.5.peg.1195 | -
L glutamate semialdehyde NADP plus oxidoreductaseL glutamyl tRNAGlu forming | NADPH + H+ + L-Glutamyl-tRNA-Glu <-> NADP + L-Glutamate1-semialdehyde + tRNA-Glu | cytosol_0 | 1.2.1.70 | fig|1736297.5.peg.1192 | -
L-Glutamate:tRNA(Glu) ligase (AMP-forming) | ATP + L-Glutamate + tRNA-Glu -> PPi + AMP + H+ + L-Glutamyl-tRNA-Glu | cytosol_0 | 6.1.1.17, 6.1.1.24 | fig|1736297.5.peg.287 | -
precorrin-8X methylmutase | 2 H+ + Cobalt-precorrin 8 <-> Cobyrinate | cytosol_0 | 5.4.1.2, 5.4.99.60 | fig|1736297.5.peg.1565 | -
cobalt precorrin 5A acylhydrolase | H2O + Cobalt-precorrin 5 <-> Acetaldehyde + Cobalt-precorrin 5B | cytosol_0 | 3.7.1.12 | fig|1736297.5.peg.4230 | -
S-Adenosyl-L-methionine:uroporphyrin-III C-methyltransferase | 2 H+ + Siroheme <-> Sirohydrochlorin + Fe2+ | cytosol_0 | 4.99.1.4 | fig|1736297.5.peg.1993 | -
Fe(II):oxygen oxidoreductase | O2 + 4 H+ + 4 Fe2+ <-> 2 H2O + 4 fe3 | cytosol_0 | 1.16.3.1 | fig|1736297.5.peg.3014 or fig|1736297.5.peg.316 or fig|1736297.5.peg.3511 | -
protoheme ferro lyase protoporphyrin forming | Protoporphyrin + Fe2+ <-> Heme + 2 H+ | cytosol_0 | 4.99.1.1 | fig|1736297.5.peg.3152 | -
protoheme IX farnesyltransferase | H2O + Heme + Farnesyldiphosphate <-> PPi + H+ + hemeO | cytosol_0 | 2.5.1.- | fig|1736297.5.peg.737 | -
Precorrin 8X 11,12-methylmutase | 3 H+ + Precorrin 8 <-> Hydrogenobyrinate | cytosol_0 | 5.4.1.2, 5.4.99.61 | fig|1736297.5.peg.1565 | -
S-Adenosyl-L-methionine:uroporphyrin-III C-methyltransferase | NAD + Precorrin 2 -> NADH + 2 H+ + Sirohydrochlorin | cytosol_0 | 1.3.1.76 | unknown gene | -
ATP:cobinamide Cobeta-adenosyltransferase | ATP + H+ + Cobinamide -> Adenosyl cobinamide + Triphosphate | cytosol_0 | 2.5.1.17 | unknown gene | -
Adenosyl cobinamide kinase | ATP + Adenosyl cobinamide <-> ADP + H+ + Adenosyl cobinamide phosphate | cytosol_0 | 2.7.1.156 | fig|1736297.5.peg.2310 | -
rxn04413 | GTP + Adenosyl cobinamide <-> GDP + H+ + Adenosyl cobinamide phosphate | cytosol_0 | 2.7.1.156 | fig|1736297.5.peg.2310 | -
Adenosyl cobinamide phosphate guanyltransferase | GTP + Adenosyl cobinamide phosphate -> H+ + PPi + Adenosylcobinamide-GDP | cytosol_0 | 2.7.7.62 | unknown gene | -
Adenosylcobalamin 5'-phosphate synthase | Adenosylcobinamide-GDP + alpha-Ribazole -> Calomide + H+ + GMP | cytosol_0 | 2.7.8.26 | unknown gene | -
Nicotinate nucleotide dimethylbenzimidazole phospho D ribosyltransferase | Dimethylbenzimidazole + Nicotinate ribonucleotide -> alpha-Ribazole 5'-phosphate + Niacin + H+ | cytosol_0 | 2.4.2.21 | unknown gene | -
alpha-ribazole 5-phosphate phosphatase | H2O + alpha-Ribazole 5'-phosphate -> alpha-Ribazole + Phosphate | cytosol_0 | 3.1.3.73 | unknown gene | -

Subsystem: Porphyrin and chlorophyll metabolism